XMP biosynthesis via de novo pathway in Nitrosomonas communis

Class: Purine metabolism. Proteins placed by automatic annotation (unreviewed entries).

Sub-pathway: XMP from IMP
Step 1 of 1: IMP dehydrogenase (EC 1.1.1.205). Genes: guaB (AAW31_12280, A0A0F7KJF9), guaB (SAMN05421863_104817, A0A1I4T9A1)
  IMP + NAD(+) + H2O = XMP + NADH + H(+) [RHEA:11708]
